Protein glycosylation in Tolypothrix tenuis PCC 7101

Class: Protein modification. Proteins placed by automatic annotation (unreviewed entries).

Other members. Genes: NIES37_64040 (A0A1Z4N9P6)
